Amino acid metabolism > biosynthesis > shikimate family > tryptophan > tryptophan synthase heterodimer > subunit beta
Fragaria vesca, MapMan bin assignment (PLAZA 5.0)

Identifier: 4.1.5.3.5.2
Parent bin: Amino acid metabolism > biosynthesis > shikimate family > tryptophan > tryptophan synthase heterodimer

Genes assigned to this bin (1):
- FvH4_3g22100
